# Enzyme classification > EC_5 isomerases > EC_5.2 cis-trans-isomerase

Organism: Carica papaya
Source: MapMan bin assignment (PLAZA 5.0)

Genes assigned to this bin (4):
Cpa.g.sc18.66, Cpa.g.sc331.3, Cpa.g.sc183.33, Cpa.g.sc9.64

Identifier: 50.5.2
Parent bin: Enzyme classification > EC_5 isomerases
